Archaeal ribosomal proteins in Wujia chipingensis NSJ-4

Genome GCF_014337155.1 (Clostridia); 1 of 33 orthologous groups present.

- Rpl7Ae, Ribosomal protein L7Ae (RNA K-turn-binding protein) (COG1358): H9Q76_RS07210 (WP_227572767.1, 102 aa)
Not found in this genome: RPP1A (COG2058), RPL13 (COG4352), RPL14A (COG2163), RPL15A (COG1632), RPL18A (COG1727), RPL19A (COG2147), RPL20A (COG2157), RPL21A (COG2139), RPL24A (COG2075), RPL30E (COG1911), RPL31A (COG2097), Rpl32e (COG1717), RPL34A (COG2174), Rpl35A (COG2451), RPL43A (COG1997), RPL37A (COG2126), RPL39 (COG2167), RPL40A (COG1552), RPL42A (COG1631), RPS3A (COG1890), RPS4A (COG1471), RPS6A (COG2125), RPS8A (COG2007), RPS17A (COG1383), RPS19A (COG2238), RPS24A (COG2004), RPS25 (COG4901), RPS26B (COG4830), RPS27ae (COG1998), RPS27A (COG2051), RPS28A (COG2053), RPS30 (COG4919)
